Organism: Erigeron canadensis
Source: MapMan bin assignment (PLAZA 5.0)

Genes assigned to this bin (1):
- ECA234G1849

MapMan bin: RNA processing > organelle machinery > post-transcriptional gene expression regulation > plastidial mRNA processing factor (SOT5)
Identifier: 16.11.5.10
Parent bin: RNA processing > organelle machinery > post-transcriptional gene expression regulation
